Solute transport > carrier-mediated transport > TOC superfamily > transport protein (TSUP)
Punica granatum, MapMan bin assignment (PLAZA 5.0)

Identifier: 24.2.6.2
Parent bin: Solute transport > carrier-mediated transport > TOC superfamily

Genes assigned to this bin (8):
PGR004G2418, PGR031G2311, PGR102G0626, PGR142G2694, PGR102G1397, PGR102G0424, PGR004G2406, PGR044G0439
